FMN biosynthesis in Sulfitobacter marinus

Class: Cofactor biosynthesis. Proteins placed by automatic annotation (unreviewed entries).

Sub-pathway: FMN from riboflavin (ATP route)
Step 1 of 1: riboflavin kinase (EC 2.7.1.26); FAD synthase (EC 2.7.7.2). Genes: SAMN04488040_1295 (A0A1I6RJZ5)
  riboflavin + ATP = FMN + ADP + H(+) [RHEA:14357]
  FMN + ATP + H(+) = FAD + diphosphate [RHEA:17237]
